Vitamin B6 metabolism in Brettanomyces bruxellensis
Subsystem of Dekkera_bruxellensis (Yeast-Species-GEMs, models), a genome-scale metabolic model of Brettanomyces bruxellensis. It holds 7 reactions and 3 genes.

- 4-(phosphonooxy)-L-threonine + H2O => 4-hydroxy-L-threonine + phosphate in the cytoplasm. 4-hydroxy-L-threonine synthase (EC 4.2.3.1), encoded by Dekkera_bruxellensis@Seq_5182.
- 3-phospho-hydroxypyruvate + L-glutamate => 2-oxoglutarate + 3-phospho-serine in the cytoplasm. phosphoserine transaminase (EC 2.6.1.52), encoded by A0A3F2XZ38_DEKBR.
- H2O + oxygen + pyridoxamine 5'-phosphate => ammonium + hydrogen peroxide + pyridoxal 5'-phosphate in the cytoplasm. pyridoxamine 5'-phosphate oxidase (EC 1.4.3.5), encoded by PDX3.
- oxygen + pyridoxine 5'-phosphate <=> hydrogen peroxide + pyridoxal 5'-phosphate in the cytoplasm. pyridoxine 5'-phosphate oxidase (EC 1.4.3.5), encoded by PDX3.
- oxygen + pyridoxine => hydrogen peroxide + pyridoxal in the cytoplasm. pyridoxine oxidase (EC 1.4.3.5), encoded by PDX3.
- ammonium + 2 H2O + 0.5 oxygen + pyridoxal => 2 hydrogen peroxide + pyridoxamine in the cytoplasm. pyridoxal oxidase (EC 1.4.3.5), encoded by PDX3.
- H2O + O-phospho-L-homoserine => L-threonine + phosphate in the cytoplasm. threonine synthase (EC 4.2.3.1), encoded by Dekkera_bruxellensis@Seq_5182.